Prephenate biosynthesis in Endocarpon pusillum Z07020

Class: Metabolic intermediate biosynthesis. Proteins placed by automatic annotation (unreviewed entries).

Sub-pathway: prephenate from chorismate
Step 1 of 1: chorismate mutase (EC 5.4.99.5). Genes: EPUS_02046 (U1HY02)
  chorismate = prephenate [RHEA:13897]
